(R)-mevalonate degradation in Streptococcus pneumoniae R6

Class: Metabolic intermediate metabolism. Proteins placed by automatic annotation (unreviewed entries).

Sub-pathway: (S)-3-hydroxy-3-methylglutaryl-CoA from (R)-mevalonate
Step 1 of 1: hydroxymethylglutaryl-CoA reductase (EC 1.1.1.88). Genes: mvaA (spr1570, Q8DNS5)
  (R)-mevalonate + 2 NAD(+) + CoA = (3S)-3-hydroxy-3-methylglutaryl-CoA + 2 NADH + 2 H(+) [RHEA:14833]
